Photosynthesis > photorespiration > glycine decarboxylase complex > aminomethyltransferase component T-protein
Magnolia biondii, MapMan bin assignment (PLAZA 5.0)

Identifier: 1.3.4.2
Parent bin: Photosynthesis > photorespiration > glycine decarboxylase complex

Genes assigned to this bin (1):
- MBI02_g15378_MAGBIO
